Organism: Clostridium scatologenes. Proteins placed by automatic annotation (unreviewed entries).

Sub-pathway: 4-methyl-5-(2-phosphoethyl)-thiazole from 5-(2-hydroxyethyl)-4-methylthiazole
Step 1 of 1: hydroxyethylthiazole kinase (EC 2.7.1.50). Genes: thiM (CSCA_2363, A0A0E3M6G8), thiM (CSCA_3553, A0A0E3MAG4)
  5-(2-hydroxyethyl)-4-methylthiazole + ATP = 4-methyl-5-(2-phosphooxyethyl)-thiazole + ADP + H(+) [RHEA:24212]

Sub-pathway: thiamine phosphate from 4-amino-2-methyl-5-diphosphomethylpyrimidine and 4-methyl-5-(2-phosphoethyl)-thiazole
Step 1 of 1: thiamine phosphate synthase (EC 2.5.1.3). Genes: thiE (CSCA_3552, A0A0E3K2C1)
  2-[(2R,5Z)-2-carboxy-4-methylthiazol-5(2H)-ylidene]ethyl phosphate + 4-amino-2-methyl-5-(diphosphooxymethyl)pyrimidine + 2 H(+) = thiamine phosphate + CO2 + diphosphate [RHEA:47844]
  2-(2-carboxy-4-methylthiazol-5-yl)ethyl phosphate + 4-amino-2-methyl-5-(diphosphooxymethyl)pyrimidine + 2 H(+) = thiamine phosphate + CO2 + diphosphate [RHEA:47848]
  4-methyl-5-(2-phosphooxyethyl)-thiazole + 4-amino-2-methyl-5-(diphosphooxymethyl)pyrimidine + H(+) = thiamine phosphate + diphosphate [RHEA:22328]

Not placed at a step:
Member: phosphomethylpyrimidine synthase (EC 4.1.99.17). Genes: thiC (CSCA_2729, A0A0E3JP07)
  5-amino-1-(5-phospho-beta-D-ribosyl)imidazole + S-adenosyl-L-methionine = 4-amino-2-methyl-5-(phosphooxymethyl)pyrimidine + CO + 5'-deoxyadenosine + formate + L-methionine + 3 H(+) [RHEA:24840]
Member: aminopyrimidine aminohydrolase (EC 3.5.99.2). Genes: CSCA_2523 (A0A0E3JNU4)
  4-amino-5-aminomethyl-2-methylpyrimidine + H2O = 4-amino-5-hydroxymethyl-2-methylpyrimidine + NH4(+) [RHEA:31799]
  thiamine + H2O = 5-(2-hydroxyethyl)-4-methylthiazole + 4-amino-5-hydroxymethyl-2-methylpyrimidine + H(+) [RHEA:17509]
Member: sulfide-dependent adenosine diphosphate thiazole synthase (EC 2.4.2.59). Genes: thi4 (CSCA_1812, A0A0E3JYJ8)
  hydrogen sulfide + glycine + NAD(+) = ADP-5-ethyl-4-methylthiazole-2-carboxylate + nicotinamide + 3 H2O + H(+) [RHEA:55704]

Pathway: thiamine diphosphate biosynthesis (cofactor biosynthesis) in Clostridium scatologenes.
